# Porphyrin metabolism - Pseudodesulfovibrio cashew
KEGG pathway psel00860
Organism: Pseudodesulfovibrio cashew (Prokaryotes > Bacteria > Thermodesulfobacteriota > Pseudodesulfovibrio)
Genes are placed on KEGG's reference pathway by orthology. The organism may not use every step.
Class: Metabolism > Metabolism of cofactors and vitamins

Porphyrins are a group of chemical compounds with the backbone ring structure consisting of four linked pyrrole units. Metal complexes of porphyrins, as well as those of corrinoids with the one-carbon shorter ring structure, play important biological roles. They include iron-containing heme, magnesium-containing chlorophyll, nickel-containing coenzyme F430 and cobalt-containing cobamide (such as vitamin B12 coenzyme) as shown in this map.

Heme biosynthesis, archaea, siroheme => heme (module M00847, complete in this genome)
Step 1: Siroheme => 12,18-Didecarboxysiroheme. Siroheme <=> 12,18-Didecarboxysiroheme + 2 CO2 (R12000, EC 4.1.1.111). Catalysed by siroheme decarboxylase: GM415_02955, GM415_11935.
Step 2: 12,18-Didecarboxysiroheme <=> Fe-coproporphyrin III (R12001). Catalysed by Fe-coproporphyrin III synthase: ahbC (GM415_11950).
Step 3: Fe-coproporphyrin III => Heme. Fe-coproporphyrin III + 2 S-Adenosyl-L-methionine <=> Heme + 2 CO2 + 2 5'-Deoxyadenosine + 2 L-Methionine (R12002, EC 1.3.98.6). Catalysed by AdoMet-dependent heme synthase: ahbD (GM415_11940).

Cobalamin biosynthesis, anaerobic, uroporphyrinogen III => sirohydrochlorin => cobyrinate a,c-diamide (module M00924, partly present)
Step 1: Uroporphyrinogen III => Precorrin 2. 2 S-Adenosyl-L-methionine + Uroporphyrinogen III <=> 2 S-Adenosyl-L-homocysteine + Precorrin 2 (R03194, EC 2.1.1.107). Catalysed by uroporphyrinogen III methyltransferase / synthase: cobA (GM415_07890).
Step 2: Precorrin 2 => Sirohydrochlorin. Precorrin 2 + NAD+ <=> Sirohydrochlorin + NADH + H+ (R03947, EC 1.3.1.76). Catalysed by precorrin-2 dehydrogenase: GM415_13970.
Step 3: Sirohydrochlorin => Cobalt-sirohydrochlorin. Sirohydrochlorin + Cobalt ion <=> Cobalt-sirohydrochlorin + 2 H+ (R05807, EC 4.99.1.3). Catalysed by sirohydrochlorin cobaltochelatase: GM415_11480, GM415_11505.
Step 4: Cobalt-sirohydrochlorin => Cobalt-factor III. Cobalt-sirohydrochlorin + S-Adenosyl-L-methionine <=> Cobalt-factor III + S-Adenosyl-L-homocysteine (R05808, EC 2.1.1.151). Catalysed by precorrin-2/cobalt-factor-2 C20-methyltransferase: cobI (GM415_11485).
Step 5: Cobalt-factor III => Cobalt-precorrin 4. S-Adenosyl-L-methionine + Cobalt-factor III + Reduced acceptor <=> S-Adenosyl-L-homocysteine + Cobalt-precorrin 4 + Acceptor (R11580, EC 2.1.1.272). Catalysed by precorrin-3B C17-methyltransferase / cobalt-factor III methyltransferase: cobJ (GM415_02940).
Step 6: Cobalt-precorrin 4 => Cobalt-precorrin 5A. Cobalt-precorrin 4 + S-Adenosyl-L-methionine <=> Cobalt-precorrin 5A + S-Adenosyl-L-homocysteine (R05810, EC 2.1.1.271). Catalysed by precorrin-4/cobalt-precorrin-4 C11-methyltransferase: cobM (GM415_07190).
Step 7: Cobalt-precorrin 5A => Cobalt-precorrin 5B. Cobalt-precorrin 5A + H2O <=> Cobalt-precorrin 5B + Acetaldehyde (R07772, EC 3.7.1.12). Catalysed by cobalt-precorrin 5A hydrolase: GM415_02945.
Step 8: Cobalt-precorrin 5B => Cobalt-precorrin 6. Cobalt-precorrin 5B + S-Adenosyl-L-methionine <=> Cobalt-precorrin 6 + S-Adenosyl-L-homocysteine (R07773, EC 2.1.1.195). Catalysed by cobalt-precorrin-5B (C1)-methyltransferase: GM415_02975.
Step 9: Cobalt-precorrin 6 => Cobalt-dihydro-precorrin 6. Reaction R05812. No gene is listed for this step.
Step 10: Cobalt-dihydro-precorrin 6 => Cobalt-precorrin 7. Cobalt-dihydro-precorrin 6 + S-Adenosyl-L-methionine <=> Cobalt-precorrin 7 + S-Adenosyl-L-homocysteine + CO2 (R07774, EC 2.1.1.196). Catalysed by precorrin-6B C5,15-methyltransferase / cobalt-precorrin-6B C5,C15-methyltransferase: cbiE (GM415_03005).
Step 11: Cobalt-precorrin 7 => Cobalt-precorrin 8. Cobalt-precorrin 7 + S-Adenosyl-L-methionine <=> Cobalt-precorrin 8 + S-Adenosyl-L-homocysteine (R07775, EC 2.1.1.289). Catalysed by precorrin-6B C5,15-methyltransferase / cobalt-precorrin-6B C5,C15-methyltransferase: cbiE.
Step 12: Cobalt-precorrin 8 <=> Cobyrinate (R05814, EC 5.4.99.60). Catalysed by precorrin-8X/cobalt-precorrin-8 methylmutase: GM415_15835.
Step 13: Cobyrinate => Cob(II)yrinate a,c diamide. Cobyrinate + 2 L-Glutamine + 2 ATP + 2 H2O <=> Cob(II)yrinate a,c diamide + 2 L-Glutamate + 2 ADP + 2 Orthophosphate (R05815, EC 6.3.5.11). Catalysed by cobyrinic acid a,c-diamide synthase: GM415_02155, GM415_07950.

Cobalamin biosynthesis, cobyrinate a,c-diamide => cobalamin (module M00122, partly present)
Step 1: Cob(II)yrinate a,c diamide => Adenosyl cobyrinate a,c diamide. Reaction R12184. No gene is listed for this step.
Step 2: Adenosyl cobyrinate a,c diamide => Adenosyl cobyrinate hexaamide. Adenosyl cobyrinate a,c diamide + 4 L-Glutamine + 4 ATP + 4 H2O <=> Adenosyl cobyrinate hexaamide + 4 L-Glutamate + 4 Orthophosphate + 4 ADP (R05225, EC 6.3.5.10). Catalysed by adenosylcobyric acid synthase: GM415_07685.
Step 3: Adenosyl cobyrinate hexaamide => Adenosyl cobinamide. ATP + Adenosyl cobyrinate hexaamide + (R)-1-Aminopropan-2-ol <=> ADP + Orthophosphate + Adenosyl cobinamide (R07302, EC 6.3.1.10). Catalysed by adenosylcobinamide-phosphate synthase: cobD (GM415_13820).
Step 4: Adenosyl cobinamide => Adenosyl cobinamide phosphate. Adenosyl cobinamide + ATP <=> Adenosyl cobinamide phosphate + ADP (R05221, EC 2.7.1.156). Catalysed by adenosylcobinamide kinase / adenosylcobinamide-phosphate guanylyltransferase: GM415_08460. Alternatively: Adenosyl cobinamide + GTP <=> Adenosyl cobinamide phosphate + GDP (R06558, EC 2.7.1.156). Catalysed by adenosylcobinamide kinase / adenosylcobinamide-phosphate guanylyltransferase: GM415_08460.
  Alternative to steps 3-4: Adenosyl cobyrinate hexaamide => Adenosyl cobinamide phosphate. Adenosyl cobyrinate hexaamide + D-1-Aminopropan-2-ol O-phosphate + ATP <=> Adenosyl cobinamide phosphate + ADP + Orthophosphate (R06529, EC 6.3.1.10). Catalysed by adenosylcobinamide-phosphate synthase: cobD.
Step 5: Adenosyl cobinamide phosphate => Adenosine-GDP-cobinamide. Adenosyl cobinamide phosphate + GTP <=> Adenosine-GDP-cobinamide + Diphosphate (R05222, EC 2.7.7.62). Catalysed by adenosylcobinamide kinase / adenosylcobinamide-phosphate guanylyltransferase: GM415_08460.
Step 6: New starting compound: Dimethylbenzimidazole => N1-(5-Phospho-alpha-D-ribosyl)-5,6-dimethylbenzimidazole. Nicotinate D-ribonucleotide + Dimethylbenzimidazole <=> Nicotinate + N1-(5-Phospho-alpha-D-ribosyl)-5,6-dimethylbenzimidazole + H+ (R04148, EC 2.4.2.21). Catalysed by nicotinate-nucleotide--dimethylbenzimidazole phosphoribosyltransferase: cobT (GM415_07815).
Step 7: N1-(5-Phospho-alpha-D-ribosyl)-5,6-dimethylbenzimidazole => alpha-Ribazole. Reaction R04594. No gene is listed for this step.
Step 8: Adenosine-GDP-cobinamide + alpha-Ribazole => Cobamide coenzyme. Cobamide coenzyme + GMP <=> Adenosine-GDP-cobinamide + alpha-Ribazole (R05223, EC 2.7.8.26). Catalysed by adenosylcobinamide-GDP ribazoletransferase: GM415_07690.

Siroheme biosynthesis, glutamyl-tRNA => siroheme (module M00846, partly present)
Step 1: L-Glutamyl-tRNA(Glu) => (S)-4-Amino-5-oxopentanoate. L-Glutamyl-tRNA(Glu) + NADPH + H+ <=> (S)-4-Amino-5-oxopentanoate + tRNA(Glu) + NADP+ (R04109, EC 1.2.1.70). Catalysed by glutamyl-tRNA reductase: GM415_13960.
Step 2: (S)-4-Amino-5-oxopentanoate => 5-Aminolevulinate. 5-Aminolevulinate <=> (S)-4-Amino-5-oxopentanoate (R02272, EC 5.4.3.8). Catalysed by glutamate-1-semialdehyde 2,1-aminomutase: hemL (GM415_02950).
Step 3: 5-Aminolevulinate => Porphobilinogen. 2 5-Aminolevulinate <=> Porphobilinogen + 2 H2O (R00036, EC 4.2.1.24). Catalysed by porphobilinogen synthase: hemB (GM415_11945).
Step 4: Porphobilinogen => Hydroxymethylbilane. 4 Porphobilinogen + H2O <=> Hydroxymethylbilane + 4 Ammonia (R00084, EC 2.5.1.61). Catalysed by hydroxymethylbilane synthase: hemC (GM415_07825).
Step 5: Hydroxymethylbilane => Uroporphyrinogen III. Hydroxymethylbilane <=> Uroporphyrinogen III + H2O (R03165, EC 4.2.1.75). Catalysed by uroporphyrinogen III methyltransferase / synthase: cobA.
Step 6: Uroporphyrinogen III => Precorrin 2. Reaction R03194 (cobA), as in step 1 of module M00924.
Step 7: Precorrin 2 => Sirohydrochlorin. Reaction R03947 (GM415_13970), as in step 2 of module M00924.
Step 8: Sirohydrochlorin => Siroheme. Reaction R02864. No gene is listed for this step.

Cobalamin biosynthesis, aerobic, uroporphyrinogen III => precorrin 2 => cobyrinate a,c-diamide (module M00925, partly present)
Step 1: Uroporphyrinogen III => Precorrin 2. Reaction R03194 (cobA), as in step 1 of module M00924.
Step 2: Precorrin 2 => Precorrin 3A. S-Adenosyl-L-methionine + Precorrin 2 <=> S-Adenosyl-L-homocysteine + Precorrin 3A + H+ (R03948, EC 2.1.1.130). Catalysed by precorrin-2/cobalt-factor-2 C20-methyltransferase: cobI.
Step 3: Precorrin 3A => Precorrin 3B. Reaction R05217. No gene is listed for this step.
Step 4: Precorrin 3B => Precorrin 4. S-Adenosyl-L-methionine + Precorrin 3B <=> S-Adenosyl-L-homocysteine + Precorrin 4 (R05180, EC 2.1.1.131). Catalysed by precorrin-3B C17-methyltransferase / cobalt-factor III methyltransferase: cobJ.
Step 5: Precorrin 4 => Precorrin 5. S-Adenosyl-L-methionine + Precorrin 4 <=> S-Adenosyl-L-homocysteine + Precorrin 5 (R05181, EC 2.1.1.133). Catalysed by precorrin-4/cobalt-precorrin-4 C11-methyltransferase: cobM.
Step 6: Precorrin 5 => Precorrin 6X. Reaction R05219. No gene is listed for this step.
Step 7: Precorrin 6X => Precorrin 6Y. Reaction R05150. No gene is listed for this step.
Step 8: Precorrin 6Y => Precorrin 8X. 2 S-Adenosyl-L-methionine + Precorrin 6Y <=> 2 S-Adenosyl-L-homocysteine + Precorrin 8X + CO2 (R05149, EC 2.1.1.132). Catalysed by precorrin-6B C5,15-methyltransferase / cobalt-precorrin-6B C5,C15-methyltransferase: cbiE.
Step 9: Precorrin 8X <=> Hydrogenobyrinate (R05177, EC 5.4.99.61). Catalysed by precorrin-8X/cobalt-precorrin-8 methylmutase: GM415_15835.
Step 10: Hydrogenobyrinate => Hydrogenobyrinate a,c diamide. Hydrogenobyrinate + 2 L-Glutamine + 2 ATP + 2 H2O <=> Hydrogenobyrinate a,c diamide + 2 Orthophosphate + 2 L-Glutamate + 2 ADP (R05224, EC 6.3.5.9). Catalysed by cobyrinic acid a,c-diamide synthase: GM415_02155, GM415_07950.
Step 11: Hydrogenobyrinate a,c diamide => Cob(II)yrinate a,c diamide. Reaction R05227. No gene is listed for this step.

Further reactions
  L-Glutamate => L-Glutamyl-tRNA(Glu). tRNA(Glu) + L-Glutamate + ATP <=> L-Glutamyl-tRNA(Glu) + Diphosphate + AMP (R05578, EC 6.1.1.17). Catalysed by glutamyl-tRNA synthetase: GM415_08145.

Modules complete in this genome
  Heme biosynthesis, archaea, siroheme => heme (M00847)
